Regulon: Traes_2AL_E5A9615E2 targets (part 2 of 14)
Species: Triticum aestivum
Database: PlantRegMap

Genes with the motif in their promoter, continued:
Traes_4AL_2FC8027D2, Traes_6DL_F97DA39AD, Traes_6AS_1FB5A49D7, Traes_1AL_21E560AE2, TRAES3BF059600040CFD_g, TRAES3BF030400020CFD_g, Traes_4DS_D4565625E, Traes_1BS_996FEA483, TRAES3BF092300010CFD_g, Traes_3AS_8579D86E6, Traes_2BL_1E6422363, Traes_4DS_B2986952C, Traes_5BL_B7BBD43E1, Traes_4DS_692DEBEEA, Traes_1AS_214E1A07F, Traes_4DL_9C0E4E89C, TRAES3BF057900150CFD_g, Traes_2DS_89764CC77, Traes_4AL_3A009739E, Traes_7BS_7AE3DC90F, Traes_5BL_76C91350F, Traes_7AS_9F337BB2C, Traes_2BL_E31767B4E, Traes_1BL_6FE4EB955, Traes_2AS_561A56B55,
Traes_2BS_2619205C7, Traes_6DS_DE84493731, Traes_2DS_89194EC7E1, TRAES3BF108400040CFD_g, Traes_1BL_DCF57144B, Traes_7AS_FFA145407, Traes_7DL_0D3CC900F, Traes_6DL_8B7AE5FF2, Traes_1BS_7DFC91A2F, Traes_7AS_EF3448F91, Traes_6DS_93C7DA226, Traes_7AS_109D0BF06, Traes_4BS_E81DFDC5A, Traes_4DS_DFB744C81, Traes_5DL_552D892DE, Traes_4BS_481E26C44, Traes_6DS_78871A7EA, Traes_2BL_BCC9F556B, Traes_2DL_B381A5370, Traes_2DL_5168F5470, Traes_6AS_35FD7236D, TRAES3BF272400050CFD_g, Traes_2BS_1BA4D61A5, TRAES3BF142600040CFD_g, Traes_2DS_62C233677,
Traes_2AL_BA387175F, Traes_5BS_C731E0F53, TRAES3BF058900120CFD_g, Traes_6DS_188C0F26E, Traes_1BS_A5299122E, Traes_5DS_34DEF89DE, Traes_4AS_0188B6C3C, Traes_2BS_BE7D83F34, TRAES3BF076900050CFD_g, Traes_4DS_9C2FD9F381, TRAES3BF089200040CFD_g, Traes_1BL_D6E1CD173, Traes_4DL_17216F4AD, Traes_4AL_6EAADC566, Traes_2BL_94804DAEE, Traes_5AL_6C02AB5F8, Traes_5DL_ACDE7FA74, Traes_5BL_91AB4844C, Traes_7BL_66B8BCA40, Traes_5BL_AAE5B3832, Traes_4DS_20B446B15, Traes_2DL_DF8651BC4, Traes_7DL_B3141A94A, Traes_2AL_D822BED19, Traes_7DL_48E0ED261,
Traes_5DL_BA6A0FC20, Traes_2BS_3E45E5F03, Traes_5BL_F05005DE1, Traes_4DL_EC3FC2245, Traes_1AS_A25EED9EA, Traes_4BL_80C8C7E8F, Traes_5DL_DCD57A320, EPlTAEG00000000141, Traes_2AL_DF5B4EC41, Traes_3AL_3F63D835B, Traes_5BL_B18888794, Traes_2DL_DDBAC1FE8, TRAES3BF038300030CFD_g, Traes_5BL_B8424D2E6, Traes_4AL_681AFA82C, Traes_5BL_A145F5B1F, TRAES3BF101100090CFD_g, Traes_1AL_4E7084A54, Traes_2BL_51F23B677, Traes_1AL_8BC434C02, Traes_2BS_CC55EDDFB, TRAES3BF045700010CFD_g, Traes_5DS_4F70EFC77, Traes_7AS_8E7623358, Traes_2DS_D6FC51893,
TRAES3BF114300090CFD_g, TRAES3BF105800060CFD_g, Traes_5DL_7BED2AD04, Traes_1AS_14DA6E33F, TRAES3BF063000030CFD_g, Traes_6DL_535521683, Traes_2AS_781AFB224, Traes_5DL_6F6CAB092, Traes_7DL_28611AD8D, Traes_7AL_014D9E18A, Traes_6AL_5E2427983, TRAES3BF076900020CFD_g, TRAES3BF090700040CFD_g, Traes_2DL_4CA9F1D8B, Traes_6BS_107E13F41, Traes_5BL_7A5C5CCCB, EPlTAEG00000006516, Traes_5BL_53D4BC731, Traes_5BL_18A639AE9, Traes_6AS_8A64E10D0, Traes_6AS_E8AEEB7F7, Traes_5BL_66F4A12B3, Traes_2AL_6B4865739, Traes_2AL_D7375FD3B1, TRAES3BF142600020CFD_g,
Traes_7AL_1AAC457DA, Traes_5BL_36E664400, Traes_2BS_959A4E58A, Traes_5DL_A603924D5, Traes_2BS_93A52D43B, Traes_4AS_8D6311711, Traes_5DS_2A98AF2A1, Traes_4BL_719E8771D, Traes_2DL_4EDF47778, Traes_4AL_A40525A54, Traes_7DS_3EE1E7974, Traes_6AS_8119B6846, Traes_5BS_5C71656C2, Traes_7AL_BEB29CE7C, Traes_7DL_D015A546C, Traes_4AL_950BBBFA8, Traes_7AL_871814FB8, Traes_1BL_1D17AED26, Traes_6AL_C588192F5, Traes_2AS_4C39C8500, Traes_5BL_FC17DA5AF, Traes_2BL_4288159C3, Traes_5DL_5087E701C, Traes_4AL_2416286BE, TRAES3BF055300010CFD_g,
Traes_6AS_CC5E41F10, Traes_2BL_56E9F2403, Traes_3B_DEBFF21E0, Traes_4AL_C2A825B6D, Traes_1BL_CD53F17BF, Traes_7DL_7AC725D12, Traes_1BL_E3FC48D3D1, Traes_2DS_B243F1071, Traes_1AS_1A9A87C6A, Traes_4AL_5819AF5D6, TRAES3BF091400220CFD_g, Traes_4AL_70CEA3062, Traes_7BL_1140EF871, TRAES3BF000200010CFD_g, TRAES3BF100600060CFD_g, Traes_4DL_CC2F5925C, Traes_4BL_52F044A40, TRAES3BF026000020CFD_g, TRAES3BF052600010CFD_g, Traes_7AL_A61EECF0E, Traes_2DL_35F8C13C2, Traes_5BS_5361C483D, Traes_4DL_C391B3DBF, Traes_4BL_29D8171E0, Traes_3AS_2091C5215,
TRAES3BF155700050CFD_g, Traes_1AL_75F9151A0, Traes_3DL_2337AC76F, Traes_1BL_DE2CF9613, Traes_4DL_EF568CD25, Traes_4DL_16530EFC7, Traes_2AL_1D6C6AF21, Traes_2AS_F5A655E78, Traes_1AL_914726769, Traes_6DL_0B541496F, Traes_2AL_EED22DA86, Traes_1AL_C5CF9737D, Traes_7DS_AF0B73B2C, Traes_5AL_A72B96437, TRAES3BF110800010CFD_g, TRAES3BF117200040CFD_g, Traes_6AS_15C1E6F18, Traes_1DL_80CE119E0, Traes_2AL_F091873C0, Traes_3B_391C72599, Traes_1BS_307AF1E47, Traes_4DL_6C15CB2C5, TRAES3BF118000020CFD_g, Traes_1DS_CA4185D11, TRAES3BF118100070CFD_g,
Traes_2BS_5F67DCC84, Traes_2DS_73D197461, Traes_5BS_87E15878D, Traes_2AS_2665FACE9, Traes_6AL_586C08BEF, Traes_2BS_B57DDC1DF, Traes_6DL_FC443E801, Traes_6DL_A913B5D8A1, Traes_2BL_330B3E26C, Traes_2DL_E459548B51, TRAES3BF043300010CFD_g, Traes_5DL_EF9AFFB3D, Traes_4AL_64E8AC6A1, Traes_3AL_89057E6A7, Traes_4DL_DE623DEE4, TRAES3BF025200030CFD_g, Traes_2BL_7C0C6FA94, Traes_4BS_09485E9072, Traes_7AL_47E292A21, Traes_2BL_D10142FD1, Traes_3B_50631A589, TRAES3BF098800070CFD_g, Traes_6AL_9354B9BF5, Traes_7DL_5414349CB, TRAES3BF271800020CFD_g,
Traes_2BL_25BC0239B, Traes_5BL_BC39BD5B7, Traes_5AS_9F681D8F1, Traes_5BL_69B7E10DB, TRAES3BF044100050CFD_TG, TRAES3BF070800060CFD_g, Traes_5BL_8D0586A28, Traes_1BL_99CE41F50, Traes_5BS_89407615E, Traes_4DS_B329DED6D, Traes_2BL_F043C0EE4, Traes_3AS_19984103A, Traes_2DL_36EFBF24C, Traes_6DL_448ED5FE6, Traes_7AL_F9F75598F, TRAES3BF136100020CFD_g, TRAES3BF107900050CFD_g, Traes_4AL_B44DF4ACC, TRAES3BF048200010CFD_TG, Traes_7DL_F6AEFEDA5, Traes_2BL_B2812711A, Traes_2BS_7F2C6E45A, Traes_1BS_CE38938A8, TRAES3BF055300070CFD_g, Traes_5BL_A0A0A5F56,
Traes_2DL_14C8A084C, Traes_5BL_EE139361F, TRAES3BF012700060CFD_g, TRAES3BF053500100CFD_g, Traes_2AL_8A5AB0B4E, Traes_7AL_16CAC66ED, Traes_7DL_3D00F89CD1, Traes_6BL_55882F049, Traes_4BL_CD4828EAF, Traes_2AL_D6BF40FE4, Traes_4BS_E87EF45DC, Traes_1DS_8965FF182, Traes_6DL_3B9E63F04, Traes_7BS_B10DEE0A5, Traes_1DL_6FC70C7BF, Traes_1AS_4C5DB717C, TRAES3BF135900040CFD_g, Traes_5BL_555B1EDC3, Traes_6AL_1F82AA714, Traes_7DL_75339D8B2, TRAES3BF074400020CFD_g, Traes_2DS_C6B631387, Traes_1AL_67047CC5B, Traes_5BL_4CC77D453, TRAES3BF186800050CFD_g,
TRAES3BF083600010CFD_g, Traes_7DS_806E0D4FD, TRAES3BF136800040CFD_g, TRAES3BF052700190CFD_g, Traes_7DL_EF3292C55, Traes_4AL_6411D2E1F, Traes_2DS_8B6A73B45, Traes_7AL_DD8BF58F7, Traes_4AS_D4E532FEF, Traes_5AL_5A2A6E1FF, Traes_2BL_DFC4D31AC1, Traes_2BS_B5D02612D, Traes_2AL_FD7F114D8, Traes_5DL_FDEC8A00B1, Traes_2DS_AD9E4B4DA, Traes_4AL_A710BA481, Traes_5BL_5EB1D5813, Traes_7BS_5417D4F7B, Traes_5DL_DD4AFFDDC, Traes_2BL_C79272274, Traes_7DL_D87EE523A, Traes_6DL_F7015CE89, Traes_4DL_9DB94AB1E, Traes_7AS_33C351B5C, Traes_5BL_B0F680C06,
Traes_5BS_7FC36D34B, Traes_5AS_070E2DEF1, Traes_4DL_E3AE59EA9, Traes_5DL_36CB912FF, Traes_2DL_09E7EE3FE, Traes_1DL_177CDE650, Traes_1DS_0BBC3B5D3, Traes_1DL_A0FB3E1D3, Traes_3B_62C323792, Traes_3AS_5CC32EF86, Traes_2AL_9BBB083B7, Traes_1AL_F38E87DC4, Traes_3AS_D50C8E907, Traes_4BL_D3A9ED55E, Traes_6AL_DE25A175F, Traes_7BL_B010FA577, Traes_2DS_B88E0139E, Traes_2BS_FC3070266, Traes_6AL_8DA9E7306, Traes_2BL_60E6E20B0, Traes_3AS_AD30A81A8, Traes_5AL_91CC4D19C, Traes_2BS_72A5D886B, Traes_4BS_7A57F7E62, Traes_6DS_17F8F7326,
Traes_2AS_92B1A5E02, EPlTAEG00000007712, Traes_4AS_6E6C9CC37, Traes_2DL_615C1AD51, Traes_4DS_C7A830CDF, Traes_1BS_D6BE851A5, Traes_4AL_68D48CE2F, Traes_7DL_91FF2E2DB, TRAES3BF172200130CFD_g, TRAES3BF155700030CFD_g, Traes_5BL_D863D0729, TRAES3BF082300020CFD_g, TRAES3BF058100120CFD_g, Traes_5DL_C93641E43, Traes_7BL_7CF967A21, Traes_5DL_2F28515DE, Traes_2BS_B65714572, Traes_6DS_764EC2D49, Traes_1AL_029033BAF, Traes_7BS_AD1EB7064, Traes_6AL_93E30EF31, Traes_2BS_CC6FD8499, Traes_2AL_156A85F7D, Traes_5BL_44C2AD0F2, Traes_5BL_4DB88EB25,
Traes_2DL_6B53B529E, Traes_5BS_643C43ECB, Traes_4AS_8C762B638, Traes_2DL_D3723937B, TRAES3BF041600020CFD_g, Traes_7BL_68F99432A, Traes_2DS_2C97FE51B, Traes_7DL_D1DE6B636, Traes_2DL_D91375EDB, Traes_2BL_6A756BF7D, Traes_1BL_113D25C4F, Traes_5DL_478B2784A, TRAES3BF017100070CFD_g, Traes_1BL_5F5FD0364, Traes_7DL_1A45BDE27, Traes_6AS_073DEE100, Traes_2BL_25A916388, Traes_6AS_5121BC210, Traes_3B_5EE8348ED1, TRAES3BF113100010CFD_g, Traes_5DS_69F67D2ED, Traes_4AL_6DEBEED0F, Traes_5BL_DC6216475, Traes_1DS_71D95F607, TRAES3BF072400010CFD_g,
Traes_2AL_81C13DF27, Traes_5BL_14A4B3A52, Traes_2AS_AA0A229A1, Traes_2BL_3A8372A9B, TRAES3BF024300140CFD_g, TRAES3BF068500160CFD_g, Traes_7BS_F0D8AF6AF, Traes_4AL_2F7E6536A, Traes_3AS_15A221AD0, Traes_5BL_CDEBDA136, TRAES3BF151600020CFD_g, Traes_6AS_66DA47CC7, Traes_4AS_5C5799ED6, Traes_5DL_76071BE38, Traes_1BS_31B78BEC3, Traes_2DS_B81752301, Traes_6DL_00650EDD1, Traes_4AL_605FDD1F9, Traes_6BL_DBB55C8E11, Traes_2BS_009718F07, Traes_5BS_4BDF479A6, Traes_4DS_041CECF9D, Traes_5BS_92E784CCA, TRAES3BF114000020CFD_g, TRAES3BF038300070CFD_g,
TRAES3BF154700020CFD_g, Traes_6AL_ECEBD0B92, Traes_1AL_77BAF092B, Traes_2BL_DEDF6F43D, Traes_5DS_4A3E02637, Traes_2BS_41613B19C, Traes_2AL_017F41CCE, Traes_1AL_0880C8B30, Traes_4DS_7D1E0FB8F, EPlTAEG00000002632, Traes_6DL_4BE3D1556, Traes_2BS_1E88E202F, Traes_2AL_267139D49, Traes_5AL_21B15DC54, Traes_2BL_D6CBCE888, Traes_1AL_7CF0EC31F, Traes_1AS_81D1EF87F1, Traes_6AL_BF8A29206, TRAES3BF064800090CFD_g, Traes_7DL_24D96545E, Traes_3AS_8D9E4644B, Traes_2DS_1063CD755, Traes_1BS_F8F9B1436, Traes_3AL_2257408CA, Traes_5BL_1D099E868,
Traes_2AS_8054C8055, TRAES3BF020100140CFD_g, Traes_5BL_3B0728D93, Traes_5BL_CE86730FB, Traes_2DL_33EC197D7, Traes_2DL_70BCF7E69, Traes_7DL_CA193C813, Traes_4DS_098602D4D, Traes_5BL_B0E6CD0751, TRAES3BF024900040CFD_g, TRAES3BF010600060CFD_g, TRAES3BF171500090CFD_g, TRAES3BF093800050CFD_g, Traes_4AL_5D769AED8, Traes_1BL_B4E3F3A72, TRAES3BF022400040CFD_g, EPlTAEG00000005777, Traes_4AL_A58C48417, Traes_7AL_1C7BD24FB, Traes_5AL_FFACB1DE8, Traes_1AL_C234E74C5, Traes_4AL_304857244, Traes_4BL_FE84D2A93, Traes_3DS_5DFD7A0C1, Traes_5DL_375E2A53E,
Traes_6DL_CF7D4D7CA, Traes_4BL_6F265221C, Traes_6BL_2A0F83680, Traes_5BL_C2F35ACFA, Traes_6DS_2ED8299A11, Traes_5DL_18AEB1016, Traes_4BS_28399C6C5, TRAES3BF090500020CFD_g, Traes_5BL_A667C3D92, Traes_1AL_723984393, Traes_4AL_6B5C89E7C, TRAES3BF010600090CFD_g, Traes_5BL_292516643, Traes_5AS_99B2D0847, Traes_2BS_A056B5F02, Traes_3AS_E01675F4E, Traes_2DL_9E060D0BB, TRAES3BF003800010CFD_g, Traes_5DL_5AD09CAAB, TRAES3BF089000190CFD_g, Traes_4AS_45B416B25, Traes_3AL_C3F4BF5B9, Traes_1AL_EF31F706D, Traes_5BL_DD4C9F446, Traes_2DL_89AC9E335,
Traes_4DS_93E2CE046, Traes_5BS_F30056AB3, TRAES3BF098600060CFD_g, Traes_4DL_319790D4E, TRAES3BF058100080CFD_g, Traes_4AL_0DA352F7A, Traes_2AS_E3050D198, Traes_2BS_6DBBD382F, Traes_4BL_5B2505EEF, Traes_1AL_B9509537F, Traes_6AL_B2890DCCD, Traes_2DL_8E6F2EB56, Traes_6BL_40826B32F, Traes_5AS_0D5B4311A, TRAES3BF012800050CFD_g, TRAES3BF072300170CFD_g, EPlTAEG00000000287, TRAES3BF101100100CFD_g, EPlTAEG00000002287, Traes_5BS_D0F88D077, Traes_4BS_9F3A928B7, Traes_6BS_83EAC5FBE, Traes_4AS_0852A882E, Traes_4AS_4FE01FBA7, Traes_2BS_F6A5E8996,
Traes_1BL_4CAB28F5F, Traes_4DS_5AE39F27B, Traes_3AL_140B829CB, Traes_7AS_938494986, Traes_4BL_507C53073, Traes_5AS_62732B2A9, Traes_2BL_5EB8EE6F2, Traes_6DS_C4D93239C, Traes_1AS_814AE1377, Traes_2BL_2C16150A2, Traes_6DL_30AD166CD, TRAES3BF136800030CFD_g, Traes_1BS_B12027C1D, Traes_1BL_D3E2887F4, Traes_2AL_8A3382BB2, Traes_2BS_6CC786685, Traes_1AL_DBAED5AED, TRAES3BF010400230CFD_g, TRAES3BF091900010CFD_g, Traes_5BL_AD9944DCC, EPlTAEG00000001589, Traes_5DL_009FCBE62, Traes_4BL_96D26EBE3, Traes_7DL_42A948988, Traes_4DS_AF119AA17,
Traes_4BL_1F8C28870, Traes_6AS_5DD54182D, Traes_4AS_60155447D, Traes_6AS_E19A617F5, Traes_2BL_C0EE780E01, Traes_2AL_322164EB3, Traes_2DL_13C10DB2C, Traes_5DL_7C3221AD9, Traes_1BS_C19ED77D4, Traes_4BL_C1C42A8B6, TRAES3BF110300080CFD_g, Traes_2AL_2C4546D2D, TRAES3BF238600010CFD_g, TRAES3BF084900080CFD_g, Traes_6BL_905A374B2, Traes_2DL_3ECE8D5F5, Traes_5DL_0E023B88F, TRAES3BF091400040CFD_g, Traes_2BL_2EEE6AEC4, Traes_2BS_508A23092, TRAES3BF044400080CFD_g, Traes_4AS_1D24D36C4, Traes_6BL_BA8469A15, Traes_1DS_62AB19A32, Traes_5DL_E4874FCBE,
Traes_2AL_091681562, Traes_4AS_48EDC7F9B, Traes_5BL_39C32E6B5, Traes_5BL_FD7E78F1A, Traes_5DS_C612CC5761, Traes_2DS_4E48D1A97, Traes_6BL_83DE6DC09, Traes_6DL_1334C2E40, Traes_6AS_5F0F9C287, Traes_5DL_7AB011C6D, Traes_4BS_B913FA70A, Traes_4DS_E6CC2F742, Traes_5BL_A595B1943, Traes_1BL_083BD03C9, Traes_6AL_068EBF680, Traes_7DL_4DAF6ADBB, Traes_2DS_B41BCDE8A, TRAES3BF033700010CFD_g, Traes_2DL_F91112558, Traes_7DL_F2FEE31D9, Traes_2AS_C1EA81EC4, Traes_1DL_08E856F6A, Traes_4AL_E6D679339, Traes_4DS_7B83954C5, Traes_5BL_A2F507F1E,
Traes_6DS_BB1658EE2, Traes_2BS_A453E0886, Traes_7AS_7D84AE46E, TRAES3BF069100020CFD_g, TRAES3BF024100130CFD_g, Traes_4BL_73E79F141, Traes_7DL_6B655C9BA, Traes_4AS_A795672BE, Traes_1DL_53672660C, Traes_1AL_8BA01E8D3, Traes_4AL_69EEFB3DA, TRAES3BF076800010CFD_TG, Traes_7AL_5262BD5AE, Traes_1BL_C80BB3B0D, TRAES3BF067800030CFD_g, Traes_3B_C401DD79B, Traes_2BS_8684E0E15, Traes_6AS_0D50E58F7, Traes_6AS_5D6379E53, Traes_7AL_4F267DBCF, Traes_1BL_77727C83A, Traes_4AS_E7F252662, Traes_1BS_C4A4EFA46, Traes_4DL_CB289BCE6, Traes_5DL_E133F0B4A,
Traes_7AL_F9A606201, TRAES3BF052200010CFD_g, TRAES3BF048400060CFD_g, Traes_4AL_DAB5987E9, TRAES3BF069400030CFD_g, Traes_6AL_34DB986AA, Traes_3AL_11D85AEF9, Traes_7AL_9F3DA9A7D, Traes_7DS_649C86819, Traes_6AS_BC0BD9D84, Traes_2DL_219825195, Traes_6AL_393C6B853, Traes_2BS_AD1611B40, Traes_6AS_480364CD5, Traes_3B_766420991, Traes_5BS_0A799BA9E, Traes_2AL_AB5107A3A, Traes_4AL_A51F384D81, Traes_4AL_B6992AAA6, Traes_2AS_FE3FAFAE1, TRAES3BF008800160CFD_g, Traes_1AL_7A4E7326F, Traes_5BL_3DED3C194, TRAES3BF067800020CFD_g, TRAES3BF096700010CFD_g,
Traes_3AL_1BD8A5747, TRAES3BF077600130CFD_g, Traes_2BL_1BE176D07, Traes_4BS_6E9FDF39C, TRAES3BF184200010CFD_g, TRAES3BF084100010CFD_g, Traes_4BS_275E2CC0C, Traes_3B_2857E5C6E, Traes_2AS_320F991FA, Traes_4AL_58FD04B85, Traes_5BL_E956B149A, Traes_2AL_B4C264AB8, Traes_6BS_9F9E2FBB7, Traes_2AL_D9A8CB632, TRAES3BF039600210CFD_g, Traes_4BS_CFA4CBA43, Traes_7AL_4A518CDE1, Traes_3DL_044EF9E7B, Traes_6AS_620285F3F, Traes_7AS_D6415CA11, TRAES3BF024100070CFD_g, Traes_1DL_EA5779CFA, Traes_4DL_769E43BEC, Traes_1AL_928B9DEB9, Traes_2BL_07974A6FC,
Traes_2BS_664D1B3CC, Traes_7DS_805683666, Traes_5DS_F4E2D3CF5, TRAES3BF036000240CFD_g, Traes_5BS_C374FB9C3, Traes_2DL_89A8EF3FF, TRAES3BF050200020CFD_g, Traes_7BL_5BDBE4D50, Traes_5DL_B3CD02D96, Traes_5DL_BC501B3FC, TRAES3BF043100030CFD_g, Traes_6AS_EE73C76541, Traes_6DL_654FA62C2, Traes_5BS_829792FF6, Traes_1BL_5FDD3D981, Traes_3AS_0687F9D8E, Traes_4BS_70EF0373B, Traes_2BS_4914C7128, Traes_5DL_EAC9AB075, Traes_7DL_5B940CE74, Traes_6AS_C569696AC, Traes_1DL_B13E79B4E, Traes_4DS_2D4442046, TRAES3BF080500100CFD_g, Traes_6DL_E7AB8D99E,
Traes_4DL_E3CDAB32B, Traes_7DL_4ABF3A54D, Traes_5BL_87E53DDDB, TRAES3BF086900010CFD_g, Traes_2BS_80CE1BDCE, Traes_2BL_95D9A2D20, TRAES3BF010400220CFD_g, Traes_2AS_E82A7163B, Traes_1DS_B8077A438, Traes_6DL_E1A1D63D9, Traes_3AS_6B6E98D66, Traes_4DS_07D1F5A05, Traes_2DS_6CCBE2BA7, Traes_2AL_69BD23C6B, Traes_1DL_6ED7A30FD, Traes_2AL_5DAAFDFFE, TRAES3BF009800010CFD_g, Traes_2BS_705DDDDC8, Traes_5DS_2DCA98842, Traes_2DS_9721B4EA5, Traes_6AS_2A59D8EDC, Traes_4AS_797C5F5C3, Traes_6DS_C39051FF6, Traes_1AS_28062D839, Traes_6BL_5A5A5AD9E,
Traes_1DS_EEBA94F4D, Traes_4BS_B36D53E8B, Traes_7DS_6E9EFAF5F, TRAES3BF093800010CFD_g, Traes_1AL_7A2072713, Traes_2AL_6A9A5F1CE, Traes_4BS_0E2CEEF03, Traes_4AL_F814B02F1, Traes_6BL_C0E3C75AB, TRAES3BF050300030CFD_g, TRAES3BF151600040CFD_g, Traes_7DS_A07050CB8, Traes_4BS_071914ED5, Traes_6DL_239151DA0, Traes_5BL_D2950EF82, Traes_5BL_6D580F9B4, Traes_6DS_78211FFA0, TRAES3BF019300160CFD_g, Traes_2DL_447983A18, Traes_5AL_5FACAB619, Traes_1BS_544D2707F, EPlTAEG00000007975, Traes_2AS_FE8CA85C9, TRAES3BF040000010CFD_g, TRAES3BF016700010CFD_g,
Traes_4AL_045792989, Traes_6AL_B2A99E08B, Traes_6BL_65A2016A4, Traes_1BS_68CB9BCB3, Traes_6AL_817634DE1, TRAES3BF052700070CFD_g, Traes_4DS_B8703BEF8, Traes_1DS_61C0CC739, Traes_6AS_4BC409E71, TRAES3BF048800040CFD_g, Traes_1AS_7C15EE1DE, Traes_5DS_846C78092, Traes_7AS_58A3F9BE8, Traes_2AS_E77AB4BD1, Traes_1DL_65E1F2414, TRAES3BF097100040CFD_g, Traes_4DL_EC4D8752B, Traes_6DS_2B2F9C290, Traes_7DS_7BEE13DD1, Traes_4AS_D43EFA6C1, TRAES3BF091800080CFD_g, Traes_3AS_4F5A9DEAB, Traes_5BL_67592B9D2, Traes_7DL_7BB5D3468, Traes_4DL_65B3128BF,
Traes_4AL_7342257DA, TRAES3BF061200060CFD_g, TRAES3BF033700030CFD_g, TRAES3BF077100020CFD_g, Traes_4AL_6C152CCAE, Traes_4AL_862B77F1D, Traes_2BL_54954138A, Traes_6AL_D1F8AEED5, Traes_5BS_19010BBF8, Traes_5DL_35E6E680B, Traes_1DS_159B4A94E, Traes_1DS_05FFE2885, Traes_2BL_C84DD0419, Traes_2AL_58F5E3F70, Traes_3AL_9321D26CA, Traes_2DL_8CBB9B56F, Traes_2DS_F5C7BB2A5, Traes_5DL_7A47AEC12, Traes_2BL_6DCB8BD21, Traes_1DL_867246F64, Traes_2BS_CA5B9E87E, Traes_5BS_DB59E1AE8, Traes_2AS_352D59E22, TRAES3BF026100100CFD_g, TRAES3BF010400020CFD_g,
TRAES3BF091600090CFD_g, Traes_6AS_56CB2437E, Traes_7DL_CA10CAC0C, TRAES3BF050500020CFD_g, Traes_4AL_D68C91D54, Traes_5DS_BA8613E74, Traes_5BL_8F67396AE, Traes_6AS_E89EE5F07, TRAES3BF011300020CFD_g, Traes_2BL_690728F61, Traes_1DS_8E3528A56, Traes_5DL_D52F0D563, TRAES3BF114300150CFD_g, Traes_3AS_ECC0B65F9, Traes_7AS_0BE651186, Traes_5BL_1F22A523A, Traes_2AS_82A750758, Traes_1DL_2EC6A5634, Traes_4BL_133E8FFC2, Traes_1AL_0BA66AE56, Traes_7DL_9C6AE3E5E, Traes_1BL_DD7D021A7, EPlTAEG00000004252, Traes_4AS_D533B306B, Traes_1BL_C4634A139,
Traes_7AS_BBF20AC5E, Traes_4AS_3B6AE8442, TRAES3BF084900070CFD_g, Traes_5DL_8BF3B41EC, TRAES3BF016700080CFD_g, EPlTAEG00000005299, Traes_1BL_C4B45693E, Traes_7DL_2DCC36584, Traes_3DL_9BEB04F72, TRAES3BF036000170CFD_g, Traes_7DL_1B17288B8, Traes_5BL_F0C37D1AE1, TRAES3BF100600010CFD_TG, Traes_4DL_875174B05, Traes_4DS_E10EC282A, Traes_6BL_102647505, Traes_2DL_4F466DC6F, Traes_2BL_2BE05F104, TRAES3BF133900040CFD_g, Traes_6AL_4750D5782, Traes_1AS_0032E498D, TRAES3BF053500160CFD_g, Traes_7BS_57A688E13, Traes_2DS_0A6BEF49D, Traes_1AS_24F5E818A,
Traes_4BL_F1BECD544, Traes_4AL_747A18E53, TRAES3BF081500050CFD_g, Traes_5DL_41AEE3AD2, Traes_2BL_1DDA04B3E, TRAES3BF041100010CFD_g, Traes_1DS_7B4AD551F, Traes_6AS_0520AAF4F, Traes_4BS_6D714F995, Traes_2BS_5D91AE77C, Traes_4DL_B505BF73B, Traes_6BL_CE57C013E, Traes_5BL_6EC155A18, Traes_2BL_C9BB93552, Traes_1BS_351490964, Traes_5DL_86102CD25, Traes_2AS_E3638EE97, Traes_5BL_839A94309, Traes_1AL_391D08F28, TRAES3BF052700390CFD_g, Traes_4DL_E137FFCE8, Traes_5AL_D0700941D, Traes_3B_49E1FE57E, Traes_6AS_D0BB30B85, Traes_4AL_91A056793,
Traes_1AS_2814AC9A2, Traes_4DL_D5F73F691, TRAES3BF265200040CFD_g, Traes_2DS_7BDBA04EF, Traes_5DL_39926945A, Traes_2DS_6679F5095, Traes_4DS_EAB9A69C5, Traes_4AL_E57587E16, Traes_5BL_0F855F61D, Traes_1BL_BFCC93350, Traes_7BL_6C7E44DD8, Traes_2AS_148119BAC, Traes_2AL_FE1C7ECBA1, Traes_2DS_57FEA8C69, Traes_5DS_6CD14BA43, Traes_6AL_885470F9B, TRAES3BF111600010CFD_g, Traes_5DS_44F9293BB, Traes_2DL_E9FAAA5A2, TRAES3BF115000210CFD_g, Traes_5AS_41F09D9BA, Traes_6DS_38F105C68, Traes_4AL_B0B1A06D3, Traes_4AS_DF967F224, Traes_6DS_64DD7BAA2,
Traes_4AL_4FC95187D, Traes_1BL_FF75C5412, Traes_1AL_1FFE39A20, Traes_7DS_2B9026548, Traes_7AS_A061B52AD, Traes_7BL_25AC7420A, TRAES3BF016200050CFD_g, TRAES3BF025700080CFD_g, Traes_2DL_4C4E8E230, Traes_7DL_429AF48FB, Traes_6AL_E6FB667C12, Traes_2BL_FE12999C6, Traes_2DL_A0E32C99A, Traes_6BL_CF66E6A9C, Traes_7DS_E34DA2F50, Traes_4BL_DD1D5D5EF, Traes_5DL_CE81982AA, Traes_3B_A1EB9A90A, Traes_6BL_5DF10EA41, Traes_4AS_7A955D191, Traes_3B_2B47B5232, Traes_4DL_D25ABA8DF, Traes_3B_B45DB8F05, TRAES3BF064800140CFD_g, Traes_5DS_CC88A09DA,
Traes_4DS_F16139A9C, Traes_7BL_ED1FFFC7A, Traes_2AS_A0DB10548, Traes_6DS_93C7DA2261, TRAES3BF161200020CFD_g, TRAES3BF043600060CFD_g, Traes_4BL_8D44C3C97, Traes_2AL_DD40B9C39, Traes_1AS_C0D4CD39A, Traes_1AL_D10D533C3, Traes_6BL_F63054AAB, Traes_6BL_A169A3ECB, Traes_5BL_8ACC7B4DE, Traes_7AL_7BA7CC8AF, Traes_2BL_414099283, TRAES3BF128500030CFD_g, Traes_2BL_7CFF9C97A, Traes_6AS_331384F61, EPlTAEG00000007033, Traes_2AL_78EFCE67B, Traes_1AL_ABE93C8E7, Traes_4AS_A254D5597, Traes_5DL_309650024, Traes_2AS_9DE16F020, Traes_7DL_6D797FC981,
Traes_2DL_393978C30, TRAES3BF279000140CFD_g, Traes_1AL_43C49D143, Traes_1BL_3727B0AB8, Traes_6DL_5B240331E, Traes_7AS_E01C5BF0A, Traes_2DL_21323959A, Traes_1BS_7C281FB50, Traes_2BL_A8E01452C, Traes_7BL_A4E6620A6, Traes_2DL_7AC031AD8, Traes_1BL_CF0FA226A, Traes_4AS_AB9088E9B, Traes_2AS_C80D3AD0F, Traes_5BS_8DC644A0D, Traes_1AL_0631D049F, Traes_1BL_730B77AAC, TRAES3BF084500020CFD_g, Traes_7AS_9206BEE69, Traes_5DS_DEDFB839A, Traes_7DL_DAE27B37B, Traes_5BL_48682C862, Traes_7DL_1211AEDF2, Traes_4AL_7483FB318, Traes_1DS_808499B49,
Traes_5BS_21DB8A725, Traes_1BL_FECB07010, TRAES3BF139100020CFD_g, Traes_5DL_6841A51D8, EPlTAEG00000000927, Traes_2DL_D55F0FC5F, Traes_7DS_1683F0E99, Traes_4AL_2DC24CE38, Traes_2AL_0EFC246E7, TRAES3BF073800010CFD_g, Traes_2BS_A8CB2CE75, Traes_6DS_9A50A63A9, Traes_3DS_65BBFA5B9, Traes_2DL_F876C4D0E, Traes_4DL_219967A99, TRAES3BF010400280CFD_g, Traes_5BL_EB3A45005, Traes_6AL_C55C50AA6, Traes_2DL_336B68FA9, Traes_4BL_2B69C3037, TRAES3BF178900010CFD_g, EPlTAEG00000001306, Traes_7DS_A988E3C9B, Traes_5BL_282EED725, Traes_2DS_8D3BB31F7,
Traes_6DL_3E8CC7CF1, Traes_5BL_30D8E6BE2, Traes_5BL_3F974DAE8, Traes_6AS_654EEF96B, TRAES3BF053100080CFD_g, Traes_2AS_7377C2083, Traes_1BL_952B475DD, TRAES3BF040300020CFD_g, TRAES3BF015800070CFD_g, Traes_4AL_688F0EA17, Traes_2BL_45604F6DA, Traes_2BS_580BA5EE4, Traes_2BS_7F29300C6, Traes_4DS_2797D23311, Traes_6DL_7865543E0, Traes_2BS_2131262A0, Traes_7AL_CE76BC38A, Traes_3AS_D66C16D3C, TRAES3BF069600160CFD_g, Traes_4DS_9A8B38AA4, EPlTAEG00000006996, Traes_7DL_274501051, Traes_5DL_327C5EBE2, Traes_1BL_548363BF81, Traes_5BL_9FDE2A2C4,
Traes_6BL_9E676EFEC, TRAES3BF040500030CFD_g, Traes_5BS_AD4B22E19, TRAES3BF062000020CFD_g, Traes_2BL_7514768BD, Traes_6AS_39A670AE6, Traes_2BS_A2C6C9BD6, TRAES3BF024700090CFD_g, TRAES3BF060100050CFD_g, Traes_6AL_D0C41942F, Traes_3DS_D54E9D8EB, TRAES3BF060000030CFD_g, TRAES3BF065400020CFD_TG, TRAES3BF091400300CFD_g, Traes_2AL_788421D47, Traes_1DS_AE591F0C1, Traes_3B_C613F9880, Traes_4AL_D98D91F71, Traes_1BS_59CC9AD5F, Traes_7DL_9782382BB, Traes_5BL_6A64904C5, Traes_4BL_91B539E41, Traes_5BL_B2FA0673F, Traes_7DL_C351A98B2, Traes_1AL_E5466110E,
Traes_2DL_E64382CCC, TRAES3BF010400030CFD_g, Traes_5DL_BD7FE7805, Traes_2DS_82E5468C9, Traes_5DL_E8A36241B1, Traes_2BL_FBE44B7D9, Traes_1AL_4F32E27EA, Traes_7DS_565576369, Traes_7AS_ABFC3C7E2, Traes_2DL_29A9E6E2D, Traes_4BS_05D2F0613, Traes_2DL_E74D905DE, Traes_2BL_62B18949F, Traes_7DS_A2F956FD8, Traes_6AS_DFB1A5965, Traes_4AL_F445168BE, Traes_4BL_598C0826B, Traes_4BS_5C8EBCEB8, Traes_5DS_EA54F7927, Traes_1BS_427D088971, Traes_7BL_446890760, EPlTAEG00000001409, Traes_1BL_2D28219F9, Traes_5BL_DBF482F4B, Traes_4DS_D764CD992,
TRAES3BF175100020CFD_g, TRAES3BF042100060CFD_g, Traes_5BL_1CCC2E0A4, Traes_6AS_F7B50CFC6, Traes_7DS_CFC8148F01, Traes_4BL_1A59E90E2, Traes_2BS_B8359978A, Traes_2BS_F44F5478A, TRAES3BF115600010CFD_g, Traes_1AS_8CCEFEF11, Traes_4BL_56845B461, Traes_5DL_29301E31C, Traes_7BS_5ECCA936B, TRAES3BF056900010CFD_g, TRAES3BF058900020CFD_g, Traes_2DL_958533E92, Traes_6AL_2A11939F7, Traes_2BS_A4743A152, Traes_5AS_372724942, Traes_5BL_CF92DFA60, EPlTAEG00000008007, Traes_6DL_0F2393F8E, Traes_1DL_07B0A8064, Traes_7DS_1C2DF2E84, TRAES3BF084900030CFD_g,
Traes_2AL_0FD8B0953, Traes_4DS_BEC810C3D, Traes_4AS_CB2C3850B, Traes_2BL_E19101E1B, Traes_5BL_D4F89C0CE, TRAES3BF003200120CFD_g, TRAES3BF029700030CFD_g, Traes_7DL_C124A8690, EPlTAEG00000004483, TRAES3BF093300030CFD_g, TRAES3BF007100060CFD_g, Traes_4AS_745A8385E, Traes_4AS_CBBAA0282, Traes_2BL_C161B1324, Traes_1AL_197423E8E, Traes_3B_BED905C12, Traes_1AL_A13F33DFA, Traes_2BL_7B50D9C87, TRAES3BF037400020CFD_g, Traes_6AS_F205EE33F, TRAES3BF042800090CFD_g, Traes_4BS_233289BB6, Traes_5BL_FC28DECD0, Traes_2DS_9FEE99EF1, Traes_1AL_6C6E11E9B,
Traes_4AS_E762593AD1, Traes_2BL_0B90A6F39, Traes_2AL_A03E89E881, TRAES3BF098500050CFD_g, Traes_7DL_86EEFA04E, EPlTAEG00000009134, Traes_3AL_7E1F8AC6D, Traes_7DS_A0654E722, Traes_2DL_C64A17D8F, Traes_6DS_9D36E03C6, Traes_1DL_D354DC0B7, Traes_4BS_EE927A47A, Traes_5DL_1299E23A4, EPlTAEG00000007874, Traes_4AS_145927471, Traes_1DL_C6D8BBCBF, TRAES3BF072400290CFD_g, Traes_2AS_5A9348E72, Traes_2DL_3B4943F11, Traes_5DL_4CD7217C1, TRAES3BF078400020CFD_g, Traes_5BL_DF8D1B819, TRAES3BF271100010CFD_g, Traes_2BL_D9809B817, Traes_4BL_4E8C481A4,
Traes_5BL_1432BC017, Traes_4BL_75E38B26B, TRAES3BF091800110CFD_g, Traes_5DS_9C1203CB0, Traes_6AL_66FEF95B9, TRAES3BF091400380CFD_g, Traes_2BS_4928CEDAB, TRAES3BF058300010CFD_g, TRAES3BF092000230CFD_g, Traes_7BL_6179443CC, Traes_2BS_23E0AC565, Traes_1AL_BC3F053961, TRAES3BF023500040CFD_g, Traes_5DL_EAD5D1768, TRAES3BF074200040CFD_g, Traes_1DL_04FFC7E48, Traes_2BS_3649EFEBE, Traes_7AL_E82B36EE2, TRAES3BF266400080CFD_g, Traes_4AS_61EEDA259, Traes_4DL_A7C20D418, Traes_4DS_786E68ED4, Traes_7DL_A8B8463AE, Traes_6AL_D20E70F28, Traes_4BL_F7ADB6D0E,
Traes_1BL_F48FE0EDE, TRAES3BF060400200CFD_g, Traes_6DS_432AE5CD2, Traes_5BL_47218A29C, Traes_2BL_B489E2801, Traes_2BL_9E38243B0, Traes_3AL_03EB2E1F0, Traes_4DL_3073015DA, Traes_4DS_7B10CE75F, TRAES3BF010400570CFD_g, Traes_5AL_405C613C0, TRAES3BF048900040CFD_g, TRAES3BF181300020CFD_g, Traes_2DL_C9DF08FCC, Traes_2BS_13A816248, Traes_7BS_89C8C2E12, Traes_1AS_24B359757, Traes_6DL_31D678054, Traes_4AL_61B6D8837, Traes_6AS_FE95E87E91, Traes_1BS_1EEE57162, Traes_1BL_A98B89218, Traes_7DS_19464EE9E, Traes_5BL_4FED4BFA9, Traes_2DS_995B0FEBB
